Organism: Faecalibacterium prausnitzii L2-6. Proteins placed by automatic annotation (unreviewed entries).

Member: formate--tetrahydrofolate ligase (EC 6.3.4.3). Genes: fhs (FP2_02480, D4K337)
  (6S)-5,6,7,8-tetrahydrofolate + formate + ATP = (6R)-10-formyltetrahydrofolate + ADP + phosphate [RHEA:20221]
Member: methylenetetrahydrofolate dehydrogenase (NADP(+)) (EC 1.5.1.5); methenyltetrahydrofolate cyclohydrolase (EC 3.5.4.9). Genes: folD (FP2_09690, D4K4T4)
  (6R)-5,10-methylene-5,6,7,8-tetrahydrofolate + NADP(+) = (6R)-5,10-methenyltetrahydrofolate + NADPH [RHEA:22812]
  (6R)-5,10-methenyltetrahydrofolate + H2O = (6R)-10-formyltetrahydrofolate + H(+) [RHEA:23700]
Other members. Genes: FP2_27030 (D4K157)

Pathway: tetrahydrofolate interconversion (one-carbon metabolism) in Faecalibacterium prausnitzii L2-6.
